Transport, Outer Membrane Porin in Caldicoprobacter oshimai DSM 21659
Subsystem of EMBL GEMs Caldicoprobacter oshimai DSM 21659, a genome-scale metabolic model of Caldicoprobacter oshimai DSM 21659. It holds 53 reactions and 2 genes.
The model file names no subsystems; reactions are grouped by the subsystem or pathway that their identifiers have in BiGG, VMH, KEGG or MetaCyc, so a group may be only a fragment of its pathway.

reaction | equation | compartment | EC | gene rule | PMID
3hoxpactex: 3 hydroxyphenylacetic acid transport via diffusion extracellular to periplasm | 3 Hydroxyphenylacetic acid [extracellular space] <=> 3 Hydroxyphenylacetic acid [periplasm] | several | - | WP_025746413.1 | -
3PEPTtex: LalaDgluMdap (tripeptide) transport via diffusion (extracellular to periplasm) | L-alanine-D-glutamate-meso-2,6-diaminoheptanedioate [extracellular space] <=> L-alanine-D-glutamate-meso-2,6-diaminoheptanedioate [periplasm] | several | - | - | -
4PEPTtex: LalaDgluMdapDala (pentapeptide) transport via diffusion (extracellular to periplasm) | L-alanine-D-glutamate-meso-2,6-diaminoheptanedioate-D-alanine [extracellular space] <=> L-alanine-D-glutamate-meso-2,6-diaminoheptanedioate-D-alanine [periplasm] | several | - | - | -
ACALDtex: Acetaldehyde transport via diffusion (extracellular to periplasm) | Acetaldehyde [extracellular space] <=> Acetaldehyde [periplasm] | several | - | - | -
ACtex: Acetate transport via diffusion (extracellular to periplasm) | Acetate [extracellular space] <=> Acetate [periplasm] | several | - | WP_025746596.1 | -
ADEtex: Adenine transport via diffusion (extracellular to periplasm) | Adenine [extracellular space] <=> Adenine [periplasm] | several | - | - | -
ALAALAtex: D-alanyl-D-alanine (DalaDala) transport via diffusion (extracellular to periplasm) | D-Alanyl-D-alanine [extracellular space] <=> D-Alanyl-D-alanine [periplasm] | several | - | - | -
ANHGMtex: GlcNAc-anhMurNAc transport via diffusion (extracellular to periplasm) | N-Acetyl-D-glucosamine(anhydrous)N-Acetylmuramic acid [extracellular space] <=> N-Acetyl-D-glucosamine(anhydrous)N-Acetylmuramic acid [periplasm] | several | - | - | -
ASO3tex: Arsenite transport via diffusion (extracellular to periplasm) | Arsenite [extracellular space] <=> Arsenite [periplasm] | several | - | - | -
BUTtex: Butyrate transport via diffusion (extracellular to periplasm) | Butyrate (n-C4:0) [extracellular space] <=> Butyrate (n-C4:0) [periplasm] | several | - | WP_025746596.1 | -
CA2tex: Calcium (Ca+2) transport via diffusion (extracellular to periplasm) | Calcium [extracellular space] <=> Calcium [periplasm] | several | 3.6.3.8 | WP_025746596.1 | -
CD2tex: Cadmium (Cd+2) transport via diffusion (extracellular to periplasm) | Cadmium [extracellular space] <=> Cadmium [periplasm] | several | - | WP_025746596.1 | -
CLtex: Chloride (Cl-1) transport via diffusion (extracellular to periplasm) | Chloride [extracellular space] <=> Chloride [periplasm] | several | - | WP_025746596.1 | -
CO2tex: CO2 transport via diffusion (extracellular to periplasm) | CO2 [extracellular space] <=> CO2 [periplasm] | several | - | WP_025746596.1 | -
COBALT2tex: Cobalt (Co+2) transport via diffusion (extracellular to periplasm) | Co2+ [extracellular space] <=> Co2+ [periplasm] | several | - | WP_025746596.1 | -
CU2tex: Copper (Cu+2) transport via diffusion (extracellular to periplasm) | Cu2+ [extracellular space] <=> Cu2+ [periplasm] | several | - | WP_025746596.1 | -
CUtex: Copper (Cu+1) transport via diffusion (extracellular to periplasm) | Cu+ [extracellular space] <=> Cu+ [periplasm] | several | - | WP_025746596.1 | -
DARBtex: D-arabinose transport via diffusion (extracellular to periplasm) | D Arabinose [extracellular space] <=> D Arabinose [periplasm] | several | - | WP_025746413.1 | -
DCAtex: Decanoate transport via diffusion (extracellular to periplasm) | Decanoate (n-C10:0) [extracellular space] <=> Decanoate (n-C10:0) [periplasm] | several | - | - | -
ETOHtex: Ethanol transport via diffusion (extracellular to periplasm) | Ethanol [extracellular space] <=> Ethanol [periplasm] | several | - | WP_025746596.1 | -
FE2tex: Iron (II) transport via diffusion (extracellular to periplasm) | Fe2+ [extracellular space] <=> Fe2+ [periplasm] | several | - | WP_025746596.1 | -
FE3tex: Iron (III) transport via diffusion (extracellular to periplasm) | Fe3+ [extracellular space] <=> Fe3+ [periplasm] | several | - | WP_025746596.1 | -
FORtex: Formate transport via diffusion (extracellular to periplasm) | Formate [extracellular space] <=> Formate [periplasm] | several | - | WP_025746596.1 | -
G3PGtex: Glycerophoglycerol transport via diffusion (extracellular to periplasm) | Glycerophosphoglycerol [extracellular space] <=> Glycerophosphoglycerol [periplasm] | several | - | - | -
GALURtex: D-galacturonate transport via diffusion (extracellular to periplasm) | D-Galacturonate [extracellular space] <=> D-Galacturonate [periplasm] | several | - | WP_025746596.1 | -
GLCURtex: D-glucuronat transport via diffusion (extracellular to periplasm) | D-Glucuronate [extracellular space] <=> D-Glucuronate [periplasm] | several | - | WP_025746596.1 | -
GLYCtex: Glycerol transport via diffusion (extracellular to periplasm) | Glycerol [extracellular space] <=> Glycerol [periplasm] | several | - | WP_025746596.1 | -
H2Otex: H2O transport via diffusion (extracellular to periplasm) | H2O [extracellular space] <=> H2O [periplasm] | several | - | WP_025746596.1 (can also be spontaneous) | -
H2tex: Hydrogen transport via diffusion (extracellular to periplasm) | H2 [extracellular space] <=> H2 [periplasm] | several | - | WP_025746596.1 | -
Htex: Proton transport via diffusion (extracellular to periplasm) | H+ [extracellular space] <=> H+ [periplasm] | several | - | WP_025746596.1 | -
HXAtex: Hexanoate transport via diffusion (extracellular to periplasm) | Hexanoate (n-C6:0) [extracellular space] <=> Hexanoate (n-C6:0) [periplasm] | several | - | - | -
ILEtex: L-isoleucine transport via diffusion (extracellular to periplasm) | L-Isoleucine [extracellular space] <=> L-Isoleucine [periplasm] | several | - | WP_025746596.1 | -
Ktex: Potassium transport via diffusion (extracellular to periplasm) | Potassium [extracellular space] <=> Potassium [periplasm] | several | - | WP_025746596.1 | -
LEUtex: L-leucine transport via diffusion (extracellular to periplasm) | L-Leucine [extracellular space] <=> L-Leucine [periplasm] | several | - | WP_025746596.1 | -
LIPOtex: Lipoate transport via diffusion (extracellular to periplasm) | Lipoate [extracellular space] <=> Lipoate [periplasm] | several | - | - | -
MEOHtex: Methanol transport via diffusion (extracellular to periplasm) | Methanol [extracellular space] <=> Methanol [periplasm] | several | - | WP_025746596.1 | -
MG2tex: Magnesium (Mg+2) transport via diffusion (extracellular to periplasm) | Magnesium [extracellular space] <=> Magnesium [periplasm] | several | - | WP_025746596.1 | -
MNtex: Manganese (Mn+2) transport via diffusion (extracellular to periplasm) | Mn2+ [extracellular space] <=> Mn2+ [periplasm] | several | - | WP_025746596.1 | -
MSO3tex: Methanesulfonate transport via diffusion (extracellular to periplasm) | Methanesulfonate [extracellular space] <=> Methanesulfonate [periplasm] | several | - | WP_025746596.1 | -
NAtex: Sodium transport via diffusion (extracellular to periplasm) | Sodium [extracellular space] <=> Sodium [periplasm] | several | - | WP_025746596.1 | -
NH4tex: Ammonia transport via diffusion (extracellular to periplasm) | Ammonium [extracellular space] <=> Ammonium [periplasm] | several | - | WP_025746596.1 (can also be spontaneous) | -
NI2tex: Nickel transport via diffusion (extracellular to periplasm) | Nickel [extracellular space] <=> Nickel [periplasm] | several | - | WP_025746596.1 | -
NO2tex: Nitrite transport via diffusion (extracellular to periplasm) | Nitrite [extracellular space] <=> Nitrite [periplasm] | several | - | WP_025746596.1 | -
NO3tex: Nitrate transport via diffusion (extracellular to periplasm) | Nitrate [extracellular space] <=> Nitrate [periplasm] | several | - | WP_025746596.1 | -
OCTAtex: Octanoate transport via diffusion (extracellular to periplasm) | Octanoate (n-C8:0) [extracellular space] <=> Octanoate (n-C8:0) [periplasm] | several | - | - | -
PItex: Phosphate transport via diffusion (extracellular to periplasm) | Phosphate [extracellular space] <=> Phosphate [periplasm] | several | - | WP_025746596.1 | -
PPAtex: Propionate transport via diffusion | Propionate (n-C3:0) [extracellular space] <=> Propionate (n-C3:0) [periplasm] | several | - | WP_025746596.1 | -
PYRtex: Pyruvate transport via diffusion (extracellular to periplasm) | Pyruvate [extracellular space] <=> Pyruvate [periplasm] | several | - | WP_025746596.1 | -
RAFFtex: Raffinose transport transport via diffusion extracellular to periplasm | Raffinose [extracellular space] <=> Raffinose [periplasm] | several | - | WP_025746413.1 | -
SO4tex: Sulfate transport via diffusion (extracellular to periplasm) | Sulfate [extracellular space] <=> Sulfate [periplasm] | several | - | WP_025746596.1 | -
VALtex: L-valine transport via diffusion (extracellular to periplasm) | L-Valine [extracellular space] <=> L-Valine [periplasm] | several | - | WP_025746596.1 | -
XYLUtex: L-xylulose transport via diffusion (extracellular to periplasm) | L-Xylulose [extracellular space] <=> L-Xylulose [periplasm] | several | - | - | -
Zn2tex: Zinc (Zn+2) transport via diffusion (extracellular to periplasm) | Zinc [extracellular space] <=> Zinc [periplasm] | several | - | WP_025746596.1 | -

Genes: WP_025746413.1, WP_025746596.1